IMP biosynthesis via de novo pathway in Glycomyces paridis

Class: Purine metabolism. Proteins placed by automatic annotation (unreviewed entries).

Sub-pathway: IMP from 5-formamido-1-(5-phospho-D-ribosyl)imidazole-4-carboxamide
Step 1 of 1: IMP cyclohydrolase (EC 3.5.4.10); phosphoribosylaminoimidazolecarboxamide formyltransferase (EC 2.1.2.3). Genes: purH (E9998_24325, A0A4S8P2K6)
  IMP + H2O = 5-formamido-1-(5-phospho-D-ribosyl)imidazole-4-carboxamide [RHEA:18445]
  (6R)-10-formyltetrahydrofolate + 5-amino-1-(5-phospho-beta-D-ribosyl)imidazole-4-carboxamide = 5-formamido-1-(5-phospho-D-ribosyl)imidazole-4-carboxamide + (6S)-5,6,7,8-tetrahydrofolate [RHEA:22192]

Sub-pathway: N(1)-(5-phospho-D-ribosyl)glycinamide from 5-phospho-alpha-D-ribose 1-diphosphate
Step 1 of 2: amidophosphoribosyltransferase (EC 2.4.2.14). Genes: purF (E9998_17040, A0A4S8PAF3)
  5-phospho-beta-D-ribosylamine + L-glutamate + diphosphate = 5-phospho-alpha-D-ribose 1-diphosphate + L-glutamine + H2O [RHEA:14905]
Step 2 of 2: phosphoribosylamine--glycine ligase (EC 6.3.4.13). Genes: purD (E9998_17075, A0A4S8P905)
  5-phospho-beta-D-ribosylamine + glycine + ATP = N(1)-(5-phospho-beta-D-ribosyl)glycinamide + ADP + phosphate + H(+) [RHEA:17453]

Sub-pathway: N(2)-formyl-N(1)-(5-phospho-D-ribosyl)glycinamide from N(1)-(5-phospho-D-ribosyl)glycinamide (10-formyl THF route)
Step 1 of 1: phosphoribosylglycinamide formyltransferase 1 (EC 2.1.2.2). Genes: purN (E9998_24315, A0A4S8NVZ8)
  N(1)-(5-phospho-beta-D-ribosyl)glycinamide + (6R)-10-formyltetrahydrofolate = N(2)-formyl-N(1)-(5-phospho-beta-D-ribosyl)glycinamide + (6S)-5,6,7,8-tetrahydrofolate + H(+) [RHEA:15053]

Sub-pathway: 5-amino-1-(5-phospho-D-ribosyl)imidazole from N(2)-formyl-N(1)-(5-phospho-D-ribosyl)glycinamide
Step 1 of 2: phosphoribosylformylglycinamidine synthase (EC 6.3.5.3). Genes: purL (E9998_17055, A0A4S8P8X5), purS (E9998_17065, A0A4S8PAV7)
  N(2)-formyl-N(1)-(5-phospho-beta-D-ribosyl)glycinamide + L-glutamine + ATP + H2O = 2-formamido-N(1)-(5-O-phospho-beta-D-ribosyl)acetamidine + L-glutamate + ADP + phosphate + H(+) [RHEA:17129]
Step 1 of 2: phosphoribosylformylglycinamidine synthase (EC 6.3.5.3); glutaminase (EC 3.5.1.2). Genes: purQ (E9998_17060, A0A4S8PEC7)
  N(2)-formyl-N(1)-(5-phospho-beta-D-ribosyl)glycinamide + L-glutamine + ATP + H2O = 2-formamido-N(1)-(5-O-phospho-beta-D-ribosyl)acetamidine + L-glutamate + ADP + phosphate + H(+) [RHEA:17129]
  L-glutamine + H2O = L-glutamate + NH4(+) [RHEA:15889]
Step 2 of 2: phosphoribosylformylglycinamidine cyclo-ligase (EC 6.3.3.1). Genes: purM (E9998_17035, A0A4S8P8Y8)
  2-formamido-N(1)-(5-O-phospho-beta-D-ribosyl)acetamidine + ATP = 5-amino-1-(5-phospho-beta-D-ribosyl)imidazole + ADP + phosphate + H(+) [RHEA:23032]

Sub-pathway: 5-amino-1-(5-phospho-D-ribosyl)imidazole-4-carboxylate from 5-amino-1-(5-phospho-D-ribosyl)imidazole (N5-CAIR route)
Step 1 of 2: 5-(carboxyamino)imidazole ribonucleotide synthase (EC 6.3.4.18). Genes: purK (E9998_14435, A0A4S8PBA8)
  5-amino-1-(5-phospho-beta-D-ribosyl)imidazole + hydrogencarbonate + ATP = 5-carboxyamino-1-(5-phospho-D-ribosyl)imidazole + ADP + phosphate + 2 H(+) [RHEA:19317]
Step 2 of 2: 5-(carboxyamino)imidazole ribonucleotide mutase (EC 5.4.99.18). Genes: purE (E9998_14440, A0A4S8PGV5)
  5-carboxyamino-1-(5-phospho-D-ribosyl)imidazole + H(+) = 5-amino-1-(5-phospho-D-ribosyl)imidazole-4-carboxylate [RHEA:13193]

Sub-pathway: 5-amino-1-(5-phospho-D-ribosyl)imidazole-4-carboxamide from 5-amino-1-(5-phospho-D-ribosyl)imidazole-4-carboxylate
Step 1 of 2: phosphoribosylaminoimidazolesuccinocarboxamide synthase (EC 6.3.2.6). Genes: purC (E9998_12555, A0A4S8PDI5)
  5-amino-1-(5-phospho-D-ribosyl)imidazole-4-carboxylate + L-aspartate + ATP = (2S)-2-[5-amino-1-(5-phospho-beta-D-ribosyl)imidazole-4-carboxamido]succinate + ADP + phosphate + 2 H(+) [RHEA:22628]
Step 2 of 2: adenylosuccinate lyase (EC 4.3.2.2). Genes: E9998_17070 (A0A4V6T6A8)
  N(6)-(1,2-dicarboxyethyl)-AMP = fumarate + AMP [RHEA:16853]
  (2S)-2-[5-amino-1-(5-phospho-beta-D-ribosyl)imidazole-4-carboxamido]succinate = 5-amino-1-(5-phospho-beta-D-ribosyl)imidazole-4-carboxamide + fumarate [RHEA:23920]

Sub-pathway: formate from 10-formyl-5,6,7,8-tetrahydrofolate
Step 1 of 1: formyltetrahydrofolate deformylase (EC 3.5.1.10). Genes: purU (E9998_02525, A0A4S8PKJ4)
  (6R)-10-formyltetrahydrofolate + H2O = (6S)-5,6,7,8-tetrahydrofolate + formate + H(+) [RHEA:19833]
